Malonyl-CoA biosynthesis in Arsukibacterium tuosuense

Class: Lipid metabolism. Proteins placed by automatic annotation (unreviewed entries).

Sub-pathway: malonyl-CoA from acetyl-CoA
Step 1 of 1: biotin carboxylase (EC 6.3.4.14). Genes: SAMN06297280_2193 (A0A285IXG6)
  N(6)-biotinyl-L-lysyl-[protein] + hydrogencarbonate + ATP = N(6)-carboxybiotinyl-L-lysyl-[protein] + ADP + phosphate + H(+) [RHEA:13501]
Step 1 of 1: acetyl-CoA carboxytransferase (EC 2.1.3.15). Genes: accA (SAMN06297280_2817, A0A285J4W8), accD (SAMN06297280_2862, A0A285J8G8)
  N(6)-carboxybiotinyl-L-lysyl-[protein] + acetyl-CoA = N(6)-biotinyl-L-lysyl-[protein] + malonyl-CoA [RHEA:54728]
